Glycolysis in Helicobacter anseris

Class: Carbohydrate degradation. Proteins placed by automatic annotation (unreviewed entries).

Sub-pathway: D-glyceraldehyde 3-phosphate and glycerone phosphate from D-glucose
Step 2 of 4: glucose-6-phosphate isomerase (EC 5.3.1.9). Genes: pgi (CQA57_02265, A0A3D8JBV9)
  alpha-D-glucose 6-phosphate = beta-D-fructose 6-phosphate [RHEA:11816]

Sub-pathway: D-glyceraldehyde 3-phosphate from glycerone phosphate
Step 1 of 1: triose-phosphate isomerase (EC 5.3.1.1). Genes: CQA57_07320 (A0A3D8J5D5)
  D-glyceraldehyde 3-phosphate = dihydroxyacetone phosphate [RHEA:18585]

Sub-pathway: pyruvate from D-glyceraldehyde 3-phosphate
Step 2 of 5: phosphoglycerate kinase (EC 2.7.2.3). Genes: pgk (CQA57_02270, A0A3D8JAY8)
  (2R)-3-phosphoglycerate + ATP = (2R)-3-phospho-glyceroyl phosphate + ADP [RHEA:14801]
Step 3 of 5: phosphoglycerate mutase (2,3-diphosphoglycerate-dependent) (EC 5.4.2.11); phosphoglycerate mutase (2,3-diphosphoglycerate-independent) (EC 5.4.2.12). Genes: gpmI (CQA57_01790, A0A3D8JAP0)
  (2R)-2-phosphoglycerate = (2R)-3-phosphoglycerate [RHEA:15901]
Step 4 of 5: phosphopyruvate hydratase (EC 4.2.1.11). Genes: eno (CQA57_05215, A0A3D8J783)
  (2R)-2-phosphoglycerate = phosphoenolpyruvate + H2O [RHEA:10164]
